Organism: Deinococcus irradiatisoli. Proteins placed by automatic annotation (unreviewed entries).

Sub-pathway: CTP from cytidine
Step 1 of 3: uridine/cytidine kinase (EC 2.7.1.48). Genes: udk (DKM44_02775, A0A2Z3JM22)
  uridine + ATP = UMP + ADP + H(+) [RHEA:16825]
  cytidine + ATP = CMP + ADP + H(+) [RHEA:24674]

Pathway: CTP biosynthesis via salvage pathway (pyrimidine metabolism) in Deinococcus irradiatisoli.
